Alternate Carbon Metabolism in Formosa haliotis LMG 28520
Subsystem of EMBL GEMs Formosa haliotis LMG 28520, a genome-scale metabolic model of Formosa haliotis LMG 28520. It holds 91 reactions and 78 genes.
The model file names no subsystems; reactions are grouped by the subsystem or pathway that their identifiers have in BiGG, VMH, KEGG or MetaCyc, so a group may be only a fragment of its pathway.

reaction | equation | compartment | EC | gene rule | PMID
2hh24dd hydratase | H2O + 2-Hydroxyhepta-2-4-dienedioate -> 2,4-Dihydroxyhept-2-enedioate | cytosol | - | - | -
2,4-dihydroxyhept-2-ene-1,7-dioic acid aldolase | 2,4-Dihydroxyhept-2-enedioate -> Pyruvate + Succinic semialdehyde | cytosol | 4.1.2.52 | WP_066218997.1 | -
Methylisocitrate lyase | Methylisocitrate <-> Pyruvate + Succinate | cytosol | 4.1.3.30 | - | -
5-dehydro-D-gluconate reductase | 5-Dehydro-D-gluconate + H+ + Nicotinamide adenine dinucleotide phosphate - reduced <-> D-Gluconate + Nicotinamide adenine dinucleotide phosphate | cytosol | 1.1.1.69 | WP_066219863.1 or WP_066220190.1 | -
Arabinose-5-phosphate isomerase | D-Ribulose 5-phosphate <-> D-Arabinose 5-phosphate | cytosol | 5.3.1.13 | WP_066219456.1 | -
N-acetylmuramate 6-phosphate hydrolase | N-acetylmuramate 6-phosphate + H2O -> N-Acetyl-D-glucosamine 6-phosphate + D-Lactate | cytosol | 4.2.1.126 | WP_066225296.1 | -
N-acetylmannosamine 6-phosphate epimerase | N-Acetyl-D-mannosamine 6-phosphate <-> N-Acetyl-D-glucosamine 6-phosphate | cytosol | 5.1.3.9 | - | -
Alcohol dehydrogenase (methanol) | Methanol + Nicotinamide adenine dinucleotide <-> Formaldehyde + H+ + Nicotinamide adenine dinucleotide - reduced | cytosol | 1.1.1.244 | WP_083191757.1 | -
Alcohol dehydrogenase (glycerol) | D-Glyceraldehyde + H+ + Nicotinamide adenine dinucleotide - reduced <-> Glycerol + Nicotinamide adenine dinucleotide | cytosol | 1.1.1.72 | WP_066218904.1 | -
Alcohol dehydrogenase (butanol) | Nicotinamide adenine dinucleotide + Butanol <-> Butanal + H+ + Nicotinamide adenine dinucleotide - reduced | cytosol | 1.1.1, 1.1.1.- | WP_083191757.1 | -
Aldehyde dehydrogenase (butanal, NAD) | Butanal + H2O + Nicotinamide adenine dinucleotide -> Butyrate (n-C4:0) + 2 H+ + Nicotinamide adenine dinucleotide - reduced | cytosol | - | WP_066223523.1 | -
Allantoate amidohydrolase | Allantoate + 2 H+ + 2 H2O -> CO2 + 2 Ammonium + (-)-Ureidoglycolate | cytosol | 3.5.3.9 | - | -
Altronate hydrolase | D-Altronate -> 2-Dehydro-3-deoxy-D-gluconate + H2O | cytosol | 4.2.1.7 | WP_066220174.1 | -
2-dehydro-3-deoxygluconokinase | 2-Dehydro-3-deoxy-D-gluconate + ATP -> 2-Dehydro-3-deoxy-D-gluconate 6-phosphate + ADP + H+ | cytosol | 2.7.1.45 | WP_066219359.1 | -
N-acetyl-D-mannosamine kinase | N-Acetyl-D-mannosamine + ATP -> N-Acetyl-D-mannosamine 6-phosphate + ADP + H+ | cytosol | 2.7.1.60 | - | -
L-fucose isomerase | D Arabinose <-> D-Ribulose | cytosol | 5.3.1.3 | WP_066219686.1 or WP_066223643.1 | -
L-arabinose isomerase | L-Arabinose <-> L-Ribulose | cytosol | 5.3.1.4 | WP_066220212.1 | -
L-ribulokinase (L-ribulose) | ATP + L-Ribulose -> ADP + H+ + L-Ribulose 5-phosphate | cytosol | 2.7.1.16 | WP_066220218.1 | -
L-ribulose-phosphate 4-epimerase | L-Ribulose 5-phosphate <-> D-Xylulose 5-phosphate | cytosol | 5.1.3.4 | WP_066220215.1 | -
3,5-cyclic-nucleotide phosphodiesterase | H2O + Cyclic diguanosine monophosphate -> H+ + 5-Phosphoguanylyl(3->5)guanosine | cytosol | - | WP_066218307.1 or WP_066220730.1 or WP_066223656.1 or WP_066225718.1 | -
Deoxyribokinase | ATP + Deoxyribose -> 2-Deoxy-D-ribose 5-phosphate + ADP + H+ | cytosol | 2.7.1.15 | - | -
Deoxyribose-phosphate aldolase | 2-Deoxy-D-ribose 5-phosphate -> Acetaldehyde + Glyceraldehyde 3-phosphate | cytosol | 4.1.2.4 | WP_066220919.1 | -
Aldehyde dehydrogenase (acetaldehyde, NAD) | Acetaldehyde + H2O + Nicotinamide adenine dinucleotide -> Acetate + 2 H+ + Nicotinamide adenine dinucleotide - reduced | cytosol | 1.2.1.5 | WP_066221884.1 or WP_066222553.1 or WP_066223523.1 or WP_066223908.1 | -
Tagatose-bisphosphate aldolase | D-Tagatose 1,6-biphosphate <-> Dihydroxyacetone phosphate + Glyceraldehyde 3-phosphate | cytosol | 4.1.2.40 | - | -
L-fuculose 1-phosphate aldolase | L-Fuculose 1-phosphate <-> Dihydroxyacetone phosphate + L-Lactaldehyde | cytosol | 4.1.2.17 | WP_066220367.1 | -
Glycerol-3-phosphate dehydrogenase (NADP) | Glycerol 3-phosphate + Nicotinamide adenine dinucleotide phosphate <-> Dihydroxyacetone phosphate + H+ + Nicotinamide adenine dinucleotide phosphate - reduced | cytosol | 1.1.1.94 | WP_066222473.1 | -
Rhamnulose-1-phosphate aldolase | L-Rhamnulose 1-phosphate <-> Dihydroxyacetone phosphate + L-Lactaldehyde | cytosol | 4.1.2.19 | WP_083191609.1 | -
Lactaldehyde dehydrogenase | H2O + L-Lactaldehyde + Nicotinamide adenine dinucleotide -> 2 H+ + L-Lactate + Nicotinamide adenine dinucleotide - reduced | cytosol | 1.2.1.22 | WP_066218904.1 or WP_066219681.1 or WP_066220361.1 or WP_066223523.1 | -
Lacaldehyde reductase (S-propane-1,2-diol forming) | H+ + L-Lactaldehyde + Nicotinamide adenine dinucleotide - reduced <-> (S)-Propane-1,2-diol + Nicotinamide adenine dinucleotide | cytosol | 1.1.1.77 | WP_066223523.1 or WP_083191757.1 | -
L-fucose isomerase | L-Fucose <-> L-fuculose | cytosol | 5.3.1.3 | WP_066219686.1 | -
L-fuculokinase | ATP + L-fuculose -> ADP + L-Fuculose 1-phosphate + H+ | cytosol | 2.7.1.51 | - | -
Glycerol-3-phosphatase | Glycerol 3-phosphate + H2O -> Glycerol + Phosphate | cytosol | 3.1.3.21 | WP_066219274.1 | -
Glucosamine-6-phosphate deaminase | D-Glucosamine 6-phosphate + H2O -> D-Fructose 6-phosphate + Ammonium | cytosol | 3.5.99.6 | WP_066222382.1 | -
D-fructose 6-phosphate phosphatase | D-Fructose 6-phosphate + H2O -> D-Fructose + Phosphate | cytosol | - | WP_066219274.1 | -
Hexokinase (D-fructose:ATP) | ATP + D-Fructose -> ADP + D-Fructose 6-phosphate + H+ | cytosol | 2.7.1.4 | WP_066220788.1 | -
Mannose-6-phosphate isomerase | D-Mannose 6-phosphate <-> D-Fructose 6-phosphate | cytosol | 5.3.1.8 | WP_066219856.1 or WP_066221120.1 or WP_066224711.1 or WP_083191776.1 | -
Xylose isomerase | D-Glucose <-> D-Fructose | cytosol | 5.3.1.5 | WP_066222711.1 | -
D-galactose 1-phosphatase | Alpha-D-Galactose 1-phosphate + H2O -> D-Galactose + Phosphate | periplasm | 3.1.3.94 | WP_066222988.1 | -
A-galactosidase (melibiose) | H2O + Melibiose -> D-Galactose + D-Glucose | cytosol | 3.2.1.22 | WP_066222994.1 | -
Galactokinase | ATP + D-Galactose <-> ADP + Alpha-D-Galactose 1-phosphate + H+ | cytosol | 2.7.1.6 | WP_066219337.1 | -
UDPglucose--hexose-1-phosphate uridylyltransferase | Alpha-D-Galactose 1-phosphate + UDPglucose <-> D-Glucose 1-phosphate + UDPgalactose | cytosol | 2.7.7.12 | WP_066219341.1 | -
Phosphoglucomutase | D-Glucose 1-phosphate <-> D-Glucose 6-phosphate | cytosol | 5.4.2.5 | WP_083191593.1 | -
UDPglucose 4-epimerase | UDPglucose <-> UDPgalactose | cytosol | 5.1.3.2 | WP_066219206.1 or WP_066223840.1 or WP_083191746.1 | -
Glucarate dehydratase | D-Glucarate -> 5-Dehydro-4-deoxy-D-glucarate + H2O | cytosol | 4.2.1.40 | - | -
5-dehydro-4-deoxyglucarate aldolase | 5-Dehydro-4-deoxy-D-glucarate -> 2-Hydroxy-3-oxopropanoate + Pyruvate | cytosol | 4.1.2.20 | WP_066218997.1 | -
Hydroxypyruvate isomerase | Hydroxypyruvate <-> 2-Hydroxy-3-oxopropanoate | cytosol | 5.3.1.22 | - | -
Tartronate semialdehyde reductase | 2-Hydroxy-3-oxopropanoate + H+ + Nicotinamide adenine dinucleotide - reduced <-> (R)-Glycerate + Nicotinamide adenine dinucleotide | cytosol | 1.1.1.60 | WP_066219497.1 | -
Glucuronate isomerase (D-glucuronate) | D-Glucuronate <-> D-Fructuronate | cytosol | 5.3.1.12 | WP_066220187.1 | -
Mannonate oxidoreductase | D-Mannonate + Nicotinamide adenine dinucleotide <-> D-Fructuronate + H+ + Nicotinamide adenine dinucleotide - reduced | cytosol | 1.1.1.57 | - | -
Glucuronate isomerase (D-galacturonate) | D-Galacturonate <-> D-Tagaturonate | cytosol | 5.3.1.12 | WP_066220187.1 | -
Tagaturonate reductase | D-Altronate + Nicotinamide adenine dinucleotide <-> H+ + Nicotinamide adenine dinucleotide - reduced + D-Tagaturonate | cytosol | 1.1.1.58 | WP_066220177.1 | -
Hydroxypyruvate reductase (NADH) | H+ + Hydroxypyruvate + Nicotinamide adenine dinucleotide - reduced -> (R)-Glycerate + Nicotinamide adenine dinucleotide | cytosol | 1.1.1.81 | WP_066223304.1 or WP_066224077.1 or WP_066225684.1 | -
Ketoinositol reductase | Myo-Inositol + Nicotinamide adenine dinucleotide phosphate <-> H+ + Nicotinamide adenine dinucleotide phosphate - reduced + 2-Inosose | cytosol | - | WP_066225477.1 | -
B-galactosidase | H2O + Lactose -> D-Galactose + D-Glucose | cytosol | 3.2.1.23 | WP_066218884.1 or WP_066220275.1 or WP_066220286.1 or WP_066223987.1 or WP_083191676.1 | -
B-galactosidase | H2O + Lactose -> D-Galactose + D-Glucose | periplasm | 3.2.1.23 | WP_066223987.1 | -
Maltodextrin glucosidase (maltoheptaose) | H2O + Maltoheptaose -> D-Glucose + Maltohexaose | cytosol | 3.2.1.20 | WP_066222994.1 | -
Maltodextrin glucosidase (maltohexaose) | H2O + Maltohexaose -> D-Glucose + Maltopentaose | cytosol | 3.2.1.20 | WP_066222994.1 | -
Maltodextrin glucosidase (maltopentaose) | H2O + Maltopentaose -> D-Glucose + Maltotetraose | cytosol | 3.2.1.74 | WP_066222994.1 | -
Maltodextrin glucosidase (maltotetraose) | H2O + Maltotetraose -> D-Glucose + Maltotriose | cytosol | - | WP_066222994.1 | -
Maltodextrin glucosidase (maltotriose) | H2O + Maltotriose -> D-Glucose + Maltose | cytosol | 3.2.1.20 | WP_066222994.1 | -
Maltose trehalose isomerase | Trehalose <-> Maltose | cytosol | 5.4.99.16 | WP_066225974.1 | -
Methylmalonyl-CoA mutase | Succinyl-CoA -> (S)-Methylmalonyl-CoA | cytosol | - | WP_066221662.1 | -
Methylmalonyl-CoA decarboxylase | H+ + (S)-Methylmalonyl-CoA -> CO2 + Propanoyl-CoA | cytosol | 4.1.1.9 | - | -
2-methylcitrate synthase | H2O + Oxaloacetate + Propanoyl-CoA -> 2-Methylcitrate + Coenzyme A + H+ | cytosol | 2.3.3.5 | - | -
2-methylcitrate dehydratase | 2-Methylcitrate -> Cis-2-Methylaconitate + H2O | cytosol | 4.2.1.79 | - | -
2-methylisocitrate dehydratase | Cis-2-Methylaconitate + H2O <-> Methylisocitrate | cytosol | 4.2.1.99 | WP_066224921.1 | -
Pyruvate synthase | 2-Oxobutanoate + Coenzyme A + Ferredoxin (oxidized form 4:2) <-> CO2 + H+ + Propanoyl-CoA + Ferredoxin (reduced form 4:2) | cytosol | - | - | -
3-methyl-2-oxopentanoate dehydrogenase (ferredoxin) | (S)-3-Methyl-2-oxopentanoate + Coenzyme A + Ferredoxin (oxidized form 4:2) <-> CO2 + H+ + 2-Methylbutanoyl-CoA + Ferredoxin (reduced form 4:2) | cytosol | - | - | -
Phosphate acetyltransferase | Phosphate + Propanoyl-CoA -> Coenzyme A + Propanoyl phosphate | cytosol | 2.3.1.8 | WP_066219446.1 | -
Propionate kinase | ADP + Propanoyl phosphate <-> ATP + Propionate (n-C3:0) | cytosol | 2.7.2.15 | WP_066219450.1 | -
Acetate-CoA ligase (ADP-forming) | ATP + Coenzyme A + Propionate (n-C3:0) -> ADP + Phosphate + Propanoyl-CoA | cytosol | 6.2.1.13 | WP_066217593.1 | -
Methylmalonyl-CoA epimerase | (R)-Methylmalonyl-CoA <-> (S)-Methylmalonyl-CoA | cytosol | 5.1.99.1 | WP_066221678.1 | -
Methylmalonyl-CoA mutase | Succinyl-CoA -> (R)-Methylmalonyl-CoA | cytosol | 5.4.99.2 | WP_066221662.1 or (WP_066221662.1 and WP_066221664.1) | -
D-mannonate hydrolyase | D-Mannonate -> 2-Dehydro-3-deoxy-D-gluconate + H2O | cytosol | 4.2.1.8 | WP_066218911.1 | -
2-Oxobutanoate formate lyase | 2-Oxobutanoate + Coenzyme A -> Formate + Propanoyl-CoA | cytosol | 2.3.1.54 | WP_066217855.1 and WP_083191576.1 | -
Formyl-CoA Transferase | Formyl-CoA + Oxalate <-> Formate + Oxalyl-CoA | cytosol | 2.8.3.16 | WP_066218822.1 or WP_066218825.1 | -
Oxalyl-CoA decarboxylase | H+ + Oxalyl-CoA -> CO2 + Formyl-CoA | cytosol | 4.1.1.8 | - | -
Phosphofructokinase | ATP + D-Tagatose 6-phosphate -> ADP + H+ + D-Tagatose 1,6-biphosphate | cytosol | 2.7.1.56 | WP_066218209.1 or WP_066218632.1 | -
Phosphoglycolate phosphatase | 2-Phosphoglycolate + H2O -> Glycolate + Phosphate | cytosol | 3.1.3.18 | WP_066217834.1 or WP_083191593.1 | -
Phosphomannomutase | D-Mannose 1-phosphate <-> D-Mannose 6-phosphate | cytosol | 5.4.2.8 | WP_066225630.1 or WP_066226196.1 | -
Mannose 6-phosphate phosphatase | H2O + D-Mannose 6-phosphate -> D-Mannose + Phosphate | cytosol | - | WP_066219274.1 | -
Hexokinase (D-mannose:ATP) | ATP + D-Mannose -> ADP + H+ + D-Mannose 6-phosphate | cytosol | 2.7.1.7 | - | -
L-rhamnose isomerase | L-Rhamnose <-> L-Rhamnulose | cytosol | 5.3.1.14 | WP_066220372.1 | -
Rhamnulokinase | ATP + L-Rhamnulose -> ADP + H+ + L-Rhamnulose 1-phosphate | cytosol | 2.7.1.5 | WP_066220369.1 | -
Trehalose-6-phosphate hydrolase | H2O + Alpha,alpha'-Trehalose 6-phosphate -> D-Glucose 6-phosphate + D-Glucose | cytosol | 3.2.1.93 | WP_083191664.1 | -
Xylose isomerase | D-Xylose <-> D-Xylulose | cytosol | 5.3.1.5 | WP_066222711.1 | -
Xylulokinase | ATP + D-Xylulose -> ADP + H+ + D-Xylulose 5-phosphate | cytosol | 2.7.1.17 | WP_066220218.1 or WP_066220369.1 or WP_066222714.1 | -
L-xylulokinase | ATP + L-Xylulose -> ADP + H+ + L-Xylulose 5-phosphate | cytosol | 2.7.1.53 | WP_066220218.1 | -
L-xylulose 5-phosphate 3-epimerase | L-Xylulose 5-phosphate -> L-Ribulose 5-phosphate | cytosol | 5.1.3.22 | WP_066220215.1 | -
Ribose 5-phosphate phosphatase | H2O + Alpha-D-Ribose 5-phosphate -> Phosphate + D-Ribose | cytosol | - | WP_066219274.1 | -
Ribokinase | ATP + D-Ribose -> ADP + H+ + Alpha-D-Ribose 5-phosphate | cytosol | 2.7.1.15 | - | -